Pathway: Cationic antimicrobial peptide (CAMP) resistance - Thiospirochaeta perfilievii
KEGG pathway sper01503
Organism: Thiospirochaeta perfilievii (Prokaryotes > Bacteria > Spirochaetota > Thiospirochaeta)
Derived from the reference map by orthology, which does not show that the pathway is active here.
Class: Human Diseases > Drug resistance: antimicrobial

## Interactions and regulation (reference wiring, genes placed by orthology)
- Key: -> activation, -| inhibition, => induced expression, =| repressed expression, --- binding, -+- dissociation, ..> indirect effect, -/- lost interaction, ... state change.
- EW093_01275 [acrA]/EW093_03885 [acrA] --- EW093_01270 [acrB]
- the complex of EW093_01275 [acrA]/EW093_03885 [acrA] + EW093_01270 [acrB] --- EW093_02010 [tolC]

## Genes
- EW093_00455: N-acetylmuramoyl-L-alanine amidase [K01448; EC 3.5.1.28]
- EW093_12700: Do family serine endopeptidase [K04771; EC 3.4.21.107]
- EW093_15215: serine protease [K04771; EC 3.4.21.107]
- EW093_16525: PDZ domain-containing protein [K04771; EC 3.4.21.107]
- EW093_08125: peptidylprolyl isomerase [K03767; EC 5.2.1.8]
- EW093_01275: efflux RND transporter periplasmic adaptor subunit [K03585]
- EW093_03885: efflux RND transporter periplasmic adaptor subunit [K03585]
- EW093_01270: efflux RND transporter permease subunit [K18138]
- EW093_02010: TolC family protein [K12340]
- EW093_07150: hypothetical protein [K03367; EC 6.1.1.13]
